L-methionine biosynthesis via salvage pathway in Vibrio navarrensis

Class: Amino-acid biosynthesis. Proteins placed by automatic annotation (unreviewed entries).

Sub-pathway: S-methyl-5-thio-alpha-D-ribose 1-phosphate from S-methyl-5'-thioadenosine (hydrolase route)
Step 1 of 2: adenosylhomocysteine nucleosidase (EC 3.2.2.9); methylthioadenosine nucleosidase (EC 3.2.2.16). Genes: mtnN (EA26_03280, A0A099MEF7)
  S-methyl-5'-thioadenosine + H2O = 5-(methylsulfanyl)-D-ribose + adenine [RHEA:13617]
  5'-deoxyadenosine + H2O = 5-deoxy-D-ribose + adenine [RHEA:29859]
  S-adenosyl-L-homocysteine + H2O = S-(5-deoxy-D-ribos-5-yl)-L-homocysteine + adenine [RHEA:17805]
